HDR through Homologous Recombination (HRR) or Single Strand Annealing (SSA)

Organism: Schizosaccharomyces pombe
Source: Reactome R-SPO-5693567

Inferred computationally, by protein orthology, from the curated human pathway; names of forms and residue numbers follow that pathway's proteins.

Parent pathway: Homology Directed Repair
Sub-pathways:
- HDR through Single Strand Annealing (SSA)
- HDR through Homologous Recombination (HRR)

References, PMID: 20965415

Genes (sub-pathways included) (6): eme1, hal4, mus81, oca2, rad51, rti1